# Taurine and hypotaurine metabolism - Pedobacter ginsengisoli
KEGG pathway pgs00430
Organism: Pedobacter ginsengisoli (Prokaryotes > Bacteria > Bacteroidota > Pedobacter)
Genes are placed on KEGG's reference pathway by orthology. The organism may not use every step.
Only part of this genome's gene assignments is listed here.
Class: Metabolism > Metabolism of other amino acids

[Reactions]
* Taurine => 5-L-Glutamyl-taurine. (5-L-Glutamyl)-peptide + Taurine <=> Peptide + 5-L-Glutamyl-taurine (R01687, EC 2.3.2.2). Catalysed by gamma-glutamyltranspeptidase / glutathione hydrolase: ggt (CPT03_15880).
* L-Alanine <=> Pyruvate. L-Alanine + NAD+ + H2O <=> Pyruvate + Ammonia + NADH + H+ (R00396, EC 1.4.1.1). Catalysed by alanine dehydrogenase: CPT03_18560.
